One subsystem of EMBL GEMs Conchiformibius kuhniae DSM 17694, a genome-scale metabolic model of Conchiformibius kuhniae DSM 17694: 19 reactions and 20 genes.
The model file names no subsystems; reactions are grouped by the subsystem or pathway that their identifiers have in BiGG, VMH, KEGG or MetaCyc, so a group may be only a fragment of its pathway.

- D-Erythrose 4-phosphate + H2O + Phosphoenolpyruvate => 2-Dehydro-3-deoxy-D-arabino-heptonate 7-phosphate + Phosphate in the cytosol. 3-deoxy-D-arabino-heptulosonate 7-phosphate synthetase (EC 2.5.1.54), encoded by WP_027009098.1 or WP_027009909.1.
- 2-Dehydro-3-deoxy-D-arabino-heptonate 7-phosphate => 3-Dehydroquinate + Phosphate in the cytosol. 3-dehydroquinate synthase (EC 4.2.3.4), encoded by WP_027009318.1.
- 3-Dehydroquinate => 3-Dehydroshikimate + H2O in the cytosol. 3-dehydroquinate dehydratase, irreversible (EC 4.2.1.10), encoded by WP_034334331.1.
- 3-Dehydroshikimate + H+ + NADPH <=> NADP+ + Shikimate in the cytosol. Shikimate dehydrogenase (EC 1.1.1.282), encoded by WP_027009368.1.
- ATP + Shikimate => ADP + H+ + Shikimate 5-phosphate in the cytosol. Shikimate kinase (EC 2.7.1.71), encoded by WP_027009319.1.
- Phosphoenolpyruvate + Shikimate 5-phosphate <=> 5-O-(1-Carboxyvinyl)-3-phosphoshikimate + Phosphate in the cytosol. 3-phosphoshikimate 1-carboxyvinyltransferase (EC 2.5.1.19), encoded by WP_027008858.1 or WP_084165988.1.
- 5-O-(1-Carboxyvinyl)-3-phosphoshikimate => Chorismate + Phosphate in the cytosol. Chorismate synthase (EC 4.2.3.5), encoded by WP_027009684.1.
- Chorismate + L-Glutamine => Anthranilate + L-Glutamate + H+ + Pyruvate in the cytosol. Anthranilate synthase (EC 4.1.3.27), encoded by WP_027009082.1 and WP_027010016.1.
- Anthranilate + 5-Phospho-alpha-D-ribose 1-diphosphate => Diphosphate + N-(5-Phospho-D-ribosyl)anthranilate in the cytosol. Anthranilate phosphoribosyltransferase (EC 2.4.2.18), encoded by WP_027008708.1.
- N-(5-Phospho-D-ribosyl)anthranilate => 1-(2-Carboxyphenylamino)-1-deoxy-D-ribulose 5-phosphate in the cytosol. Phosphoribosylanthranilate isomerase (irreversible) (EC 5.3.1.24), encoded by WP_027010117.1.
- 1-(2-Carboxyphenylamino)-1-deoxy-D-ribulose 5-phosphate + H+ => C'-(3-Indolyl)-glycerol 3-phosphate + CO2 + H2O in the cytosol. Indole-3-glycerol-phosphate synthase (EC 4.1.1.48), encoded by WP_027010153.1.
- C'-(3-Indolyl)-glycerol 3-phosphate + L-Serine => Glyceraldehyde 3-phosphate + H2O + L-Tryptophan in the cytosol. Tryptophan synthase (indoleglycerol phosphate) (EC 4.2.1.20), encoded by WP_027008754.1 and WP_027009809.1.
- C'-(3-Indolyl)-glycerol 3-phosphate => Glyceraldehyde 3-phosphate + Indole in the cytosol. Tryptophan synthase (indoleglycerol phosphate) (EC 4.2.1.20), encoded by WP_027009809.1.
- Indole + L-Serine => H2O + L-Tryptophan in the cytosol. Tryptophan synthase (indole) (EC 4.2.1.20), encoded by WP_027008754.1.
- 2-Oxoglutarate + L-Phenylalanine <=> L-Glutamate + Phenylpyruvate in the cytosol. Phenylalanine transaminase (EC 2.6.1.9), encoded by WP_027008810.1 or WP_027009367.1 or WP_027010203.1.
- 2-Oxoglutarate + L-Tyrosine <=> 3-(4-Hydroxyphenyl)pyruvate + L-Glutamate in the cytosol. Tyrosine transaminase (EC 2.6.1.1, 2.6.1.5, 2.6.1.57), encoded by WP_027008810.1 or WP_027009367.1.
- Chorismate => Prephenate in the cytosol. Chorismate mutase (EC 5.4.99.5), encoded by WP_027009057.1 or WP_027009098.1.
- NAD+ + Prephenate => 3-(4-Hydroxyphenyl)pyruvate + CO2 + NADH in the cytosol. Prephenate dehydrogenase (EC 1.3.1.12), encoded by WP_084165988.1.
- H+ + Prephenate => CO2 + H2O + Phenylpyruvate in the cytosol. Prephenate dehydratase (EC 4.2.1.91), encoded by WP_027009057.1.

Genes: WP_027008708.1, WP_027009082.1, WP_027010016.1, WP_027009057.1, WP_027009098.1, WP_027009684.1, WP_027009909.1, WP_027009318.1, WP_034334331.1, WP_027010153.1, WP_027008810.1, WP_027009367.1, WP_027010203.1, WP_084165988.1, WP_027010117.1, WP_027008858.1, WP_027009368.1, WP_027009319.1, WP_027008754.1, WP_027009809.1

Subsystem: Tyrosine, Tryptophan, and Phenylalanine Metabolism